Nitrate reduction (assimilation) in Spirosoma fluviale

Class: Nitrogen metabolism. Proteins placed by automatic annotation (unreviewed entries).

Other members. Genes: SAMN06269250_5464 (A0A286GNH8)
